N(7)-methylguanine-tRNA biosynthesis in Dyella monticola

Class: tRNA modification. Proteins placed by automatic annotation (unreviewed entries).

Member: tRNA (guanine(46)-N(7))-methyltransferase (EC 2.1.1.33). Genes: trmB (DWU98_07465, A0A370X416)
  guanosine(46) in tRNA + S-adenosyl-L-methionine = N(7)-methylguanosine(46) in tRNA + S-adenosyl-L-homocysteine [RHEA:42708]
